A KEGG organism pathway
Organism: Phoenix dactylifera (date palm) (Eukaryotes > Plants > Monocots > Palm family)
Derived from the reference map by orthology, which does not show that the pathway is active here.

## Reactions
  Vindoline + Catharanthine <=> 3',4'-Anhydrovinblastine (R05858). Catalysed by peroxidase PRX1: 103701238, 103701240, 103704375, 120107511.
  L-Tryptophan => Tryptamine. L-Tryptophan <=> Tryptamine + CO2 (R00685, EC 4.1.1.105, 4.1.1.28). Catalysed by aromatic-L-amino-acid/L-tryptophan decarboxylase: 103709887, AAS (103722148), 103723655.

## Compounds on the reference map, across all species
D-Glucose; L-Tryptophan; Tryptamine; Deacetylvindoline; Vindoline; Vomilenine; Secologanin; Raucaffricine; (19E)-Geissoschizine; Desacetoxyvindoline; Strictosidine aglycone; 3-alpha(S)-Strictosidine; 4,21-Dehydrogeissoschizine; 4-(3-Methylbut-2-enyl)-L-tryptophan; 16-Methoxy-2,3-dihydro-3-hydroxytabersonine; Elymoclavine; Strychnine; Physostigmine; Harmaline; Harmine; Ajmaline; Vinblastine; Vincristine; Lysergic acid; Ergotamine; Psilocybin; Psilocin; Agroclavine; Ajmalicine; Akuammicine; Alstonine; Brucine; Calligonine; Catharanthine; Chanoclavine-I; Harman; Sarpagine; Serpentine; Tetrahydroharmine; Tabersonine; Polyneuridine aldehyde; 16-Epivellosimine; Vellosimine; 10-Deoxysarpagine; 3',4'-Anhydrovinblastine; 19-Hydroxytabersonine; 16-Hydroxytabersonine; 16-Methoxytabersonine; Lochnericine; Horhammericine; Dialdehyde; 4,21-Dehydrocorynantheine aldehyde; Cathenamine; 19-epi-Cathenamine; Tetrahydroalstonine; 19-epi-Ajmalicine; Stemmadenine; Minovincinine; Echitovenine; Vinorine; 1,2-Dihydrovomilenine; 17-O-Acetylnorajmaline; Norajmaline; Lochnerinine; 17-O-Acetylajmaline; Chanoclavine-I aldehyde; Festuclavine; 6,8-Dimethyl-6,7-didehydroergoline; 4-Dimethylallyl-L-abrine; Fumigaclavine A; Fumigaclavine B; Fumigaclavine C; 6,8-Dimethyl-6,7,8,9-tetradehydroergoline; (3R)-3-Hydroxy-16-methoxy-1,2-didehydro-2,3-dihydrotabersonine; (3R)-3-Hydroxy-2,3-dihydrotabersonine; (3R)-3-Hydroxy-1,2-didehydro-2,3-dihydrotabersonine; 4-Hydroxytryptamine; 4-Hydroxy-L-tryptophan; Norbaeocystin; Baeocystin; Dihydrochanoclavine-I aldehyde; Paspalic acid; Rhazimal; 17-Dehydropreakuammicine; Norfluorocurarine; 18-Hydroxynorfluorocurarine; Wieland-Gumlich aldehyde; Diaboline; Prestrychnine; Isostrychnine; 10-Hydroxystrychnine; beta-Colubrine; 11-Demethylbrucine; Stemmadenine acetate; Precondylocarpine acetate; Dihydroprecondylocarpine acetate; 3,17-Didehydrostemmadenine; 17-Dehydrostemmadenine; 4-Methylajmaline; Rhazimol; Akuammiline; Dehydrosecodine; 17-Dehydropreakuammicine hydrate

This pathway is Indole alkaloid biosynthesis - Phoenix dactylifera (date palm).
KEGG pathway pda00901
Class: Metabolism > Biosynthesis of other secondary metabolites

## Related pathways
  Phenylalanine, tyrosine and tryptophan biosynthesis; Monoterpenoid biosynthesis
